# Penicillin and cephalosporin biosynthesis - Methylosinus sporium
KEGG pathway mspr00311
Organism: Methylosinus sporium (Prokaryotes > Bacteria > Alphaproteobacteria > Methylosinus)
Genes are placed on KEGG's reference pathway by orthology. The organism may not use every step.
Only part of this genome's gene assignments is listed here.
Class: Metabolism > Biosynthesis of other secondary metabolites

Reactions:
* Penicillin => Penicilloic acid. Penicillin + H2O <=> Penicilloic acid (R06363, EC 3.5.2.6). Catalysed by beta-lactamase class A: bla (MSP5_000827).
